MapMan bin: Amino acid metabolism > biosynthesis > pyruvate family > pyruvate-derived amino acids > acetolactate synthase complex
Species: Vaccinium macrocarpon
Database: MapMan bin assignment (PLAZA 5.0)
Identifier: 4.1.3.2.1
Parent bin: Amino acid metabolism > biosynthesis > pyruvate family > pyruvate-derived amino acids
Child terms with annotated genes: Amino acid metabolism > biosynthesis > pyruvate family > pyruvate-derived amino acids > acetolactate synthase complex > catalytic subunit (1); Amino acid metabolism > biosynthesis > pyruvate family > pyruvate-derived amino acids > acetolactate synthase complex > regulatory subunit (1)

Amino acid metabolism > biosynthesis > pyruvate family > pyruvate-derived amino acids > acetolactate synthase complex > catalytic subunit (1):
vmacro19196

Amino acid metabolism > biosynthesis > pyruvate family > pyruvate-derived amino acids > acetolactate synthase complex > regulatory subunit (1):
- vmacro00714
